Glycolate biosynthesis in Methylobacterium tarhaniae

Class: Organic acid metabolism. Proteins placed by automatic annotation (unreviewed entries).

Sub-pathway: glycolate from 2-phosphoglycolate
Step 1 of 1: phosphoglycolate phosphatase (EC 3.1.3.18). Genes: VQ03_23040 (A0A0J6SHG1)
  2-phosphoglycolate + H2O = glycolate + phosphate [RHEA:14369]
